A KEGG organism pathway
Organism: Candidatus Cytomitobacter indipagum (Prokaryotes > Bacteria > Alphaproteobacteria > Cytomitobacter)
Projected from a reference pathway through KEGG orthologs, so not all of it need apply to this organism.
Only part of this genome's gene assignments is listed here.

Reaction sequence 1 (genes listed for only part of it)
1. Malonyl-[acyl-carrier protein] => Malonyl-[acp] methyl ester. Reaction R09543.
2. Malonyl-[acp] methyl ester => 3-Ketoglutaryl-[acp] methyl ester. Malonyl-[acp] methyl ester + Malonyl-[acyl-carrier protein] <=> 3-Ketoglutaryl-[acp] methyl ester + CO2 + Acyl-carrier protein (R10115, EC 2.3.1.179). Catalysed by 3-oxoacyl-[acyl-carrier-protein] synthase II: fabF (FZC35_02260).
3. 3-Ketoglutaryl-[acp] methyl ester => 3-Hydroxyglutaryl-[acp] methyl ester. 3-Ketoglutaryl-[acp] methyl ester + NADPH + H+ <=> 3-Hydroxyglutaryl-[acp] methyl ester + NADP+ (R10116, EC 1.1.1.100). Catalysed by 3-oxoacyl-[acyl-carrier protein] reductase: FZC35_01650.
4. 3-Hydroxyglutaryl-[acp] methyl ester => Enoylglutaryl-[acp] methyl ester. 3-Hydroxyglutaryl-[acp] methyl ester <=> Enoylglutaryl-[acp] methyl ester + H2O (R10117, EC 4.2.1.59). Catalysed by 3-hydroxyacyl-[acyl-carrier-protein] dehydratase: fabZ (FZC35_02665).
5. Enoylglutaryl-[acp] methyl ester => Glutaryl-[acp] methyl ester. Reaction R10118.
6. Glutaryl-[acp] methyl ester => 3-Ketopimeloyl-[acp] methyl ester. Glutaryl-[acp] methyl ester + Malonyl-[acyl-carrier protein] <=> 3-Ketopimeloyl-[acp] methyl ester + CO2 + Acyl-carrier protein (R10119, EC 2.3.1.179). Catalysed by 3-oxoacyl-[acyl-carrier-protein] synthase II: fabF.
7. 3-Ketopimeloyl-[acp] methyl ester => 3-Hydroxypimeloyl-[acp] methyl ester. 3-Ketopimeloyl-[acp] methyl ester + NADPH + H+ <=> 3-Hydroxypimeloyl-[acp] methyl ester + NADP+ (R10120, EC 1.1.1.100). Catalysed by 3-oxoacyl-[acyl-carrier protein] reductase: FZC35_01650.
8. 3-Hydroxypimeloyl-[acp] methyl ester => Enoylpimeloyl-[acp] methyl ester. 3-Hydroxypimeloyl-[acp] methyl ester <=> Enoylpimeloyl-[acp] methyl ester + H2O (R10121, EC 4.2.1.59). Catalysed by 3-hydroxyacyl-[acyl-carrier-protein] dehydratase: fabZ.
9. Enoylpimeloyl-[acp] methyl ester => Pimeloyl-[acyl-carrier protein] methyl ester. Reaction R10122.
10. Pimeloyl-[acyl-carrier protein] methyl ester => Pimeloyl-[acyl-carrier protein]. Reaction R09725.

The pathway described above: Biotin metabolism - Candidatus Cytomitobacter indipagum
KEGG pathway cip00780
Class: Metabolism > Metabolism of cofactors and vitamins

Biotin (vitamin H or vitamin B7) is the essential cofactor of biotin-dependent carboxylases, such as pyruvate carboxylase and acetyl-CoA carboxylase. Mammals cannot synthesize biotin, while in bacteria, fungi, and plants it is synthesized from pimelate thioester through different pathways. In E. coli and many organisms, pimelate thioester is derived from malonyl-ACP. The pathway starts with the methylation to malonyl-ACP methyl ester, followed by the fatty acid chain elongation cycle to form pimeloyl-ACP methyl ester, which is then demethylated to form pimeloyl-ACP. Pimeloyl-ACP is converted to biotin through the final four steps in the biotin bicyclic ring assembly, which are conserved among biotin-producing organisms. In B. subtilis, biotin is derived from pimeloyl-ACP formed by oxidative cleavage of long-chain acyl-ACPs. Some bacteria synthesize biotin from pimeloyl-CoA derived from pimelate. Biotin is covalently attached to biotin-dependent carboxylase by biotin protein ligase, also known as holocarboxylase synthase in mammals, to form an active holocarboxylase. After degradation of the biotinylated carboxylase into biocytin, it is further degraded by biotinidase to release free biotin, which is recycled in holocarboxylase synthesis. Biotin is catabolized by beta-oxidation of the valeric acid side chain or oxidation of sulfur in the heterocyclic ring.
